Siroheme biosynthesis in Thermosporothrix hazakensis

Class: Porphyrin-containing compound metabolism. Proteins placed by automatic annotation (unreviewed entries).

Sub-pathway: sirohydrochlorin from precorrin-2
Step 1 of 1: precorrin-2 dehydrogenase (EC 1.3.1.76). Genes: EI42_03877 (A0A326U6R3)
  precorrin-2 + NAD(+) = sirohydrochlorin + NADH + 2 H(+) [RHEA:15613]
